Organism: Arabidopsis thaliana
Source: MapMan bin assignment (MapMan store resource 532)

EEF1 aminoacyl-tRNA binding factor activity (10):
AT5G12110, AT1G07930, AT1G57720, AT1G07940, eEF-1Bb1, AT1G07920, AT2G18110, AT5G19510, AT5G60390, AT1G09640

EEF2 mRNA-translocation factor activity (11):
- AT3G12915 (Ribosomal protein S5/Elongation factor G/III/V family protein)
- AT3G59630 (diphthamide synthesis DPH2 family protein)
- AT4G31790 (Tetrapyrrole (Corrin/Porphyrin) Methylase)
- AT3G11800 (Expp1 protein)
- LOS1 (Ribosomal protein S5/Elongation factor G/III/V family protein)
- AT5G63010 (Transducin/WD40 repeat-like superfamily protein)
- AT5G62030 (diphthamide synthesis DPH2 family protein)
- AT3G04480 (endoribonuclease)
- AT4G10130 (DNAJ heat shock N-terminal domain-containing protein)
- AT3G44150 (Expp1 protein)
- AT2G15910 (CSL zinc finger domain-containing protein)

EEF5 poly-P/G factor activity (6):
ELF5A-3, ELF5A-1, DHS, AT3G62530, AT3G58180, FBR12

MapMan bin: Protein biosynthesis > translation elongation
Identifier: 17.4
Parent bin: Protein biosynthesis
Child terms with annotated genes: Protein biosynthesis > translation elongation > eEF1 aminoacyl-tRNA binding factor activity (10); Protein biosynthesis > translation elongation > eEF2 mRNA-translocation factor activity (11); Protein biosynthesis > translation elongation > eEF5 poly-P/G elongation factor activity (6)
